Flagellar assembly - Oscillibacter hominis
KEGG pathway ohi02040
Organism: Oscillibacter hominis (Prokaryotes > Bacteria > Clostridia > Oscillibacter)
Derived from the reference map by orthology, which does not show that the pathway is active here.
Only part of this genome's gene assignments is listed here.
Class: Cellular Processes > Cell motility

[Genes]
- rpoD (H8790_07540): RNA polymerase primary sigma factor [K03086]
- rpoN (H8790_09135): RNA polymerase sigma-54 factor [K03092]
